Gluconeogenesis in Dichanthelium oligosanthes

Class: Carbohydrate biosynthesis. Proteins placed by automatic annotation (unreviewed entries).

Member: phosphoenolpyruvate carboxykinase (ATP) (EC 4.1.1.49). Genes: BAE44_0024960 (A0A1E5UMC4), BAE44_0014182 (A0A1E5VI57)
  oxaloacetate + ATP = phosphoenolpyruvate + ADP + CO2 [RHEA:18617]
